Path2Models BMID000000140988: Polycyclic aromatic hydrocarbon degradation
Organism: Postia placenta (strain ATCC 44394 / Madison 698-R)
2 reactions and 7 genes.
The model assigns no subsystems; reactions are grouped by the KEGG pathway of their KEGG reaction, so a group may be only a fragment of its pathway. Arrows are two-way because the pipeline did not curate directions.

1. salicylate,NADH:oxygen oxidoreductase (1-hydroxylating, decarboxylating) (MNXR7212_i), EC 1.14.13.1
   2 H(+) + NADH(2-) + salicylate + dioxygen ⇌ CO(2) + catechol + H2O + NAD(+)  (intracellular)
   Genes: POSPLDRAFT_102649 or POSPLDRAFT_105326 or POSPLDRAFT_22746 or POSPLDRAFT_23052 or POSPLDRAFT_32625 or POSPLDRAFT_40396 or POSPLDRAFT_87724

2. 1-hydroxy-2-naphthoate,NADH:oxygen oxidoreductase (2-hydroxylating, decarboxylating) (MNXR16236_i), EC 1.14.13.1, 1.14.13.135
   2 H(+) + NADH(2-) + 1-hydroxy-2-naphthoate + dioxygen ⇌ CO(2) + H2O + NAD(+) + naphthalene-1,2-diol  (intracellular)
   Genes: POSPLDRAFT_102649 or POSPLDRAFT_105326 or POSPLDRAFT_22746 or POSPLDRAFT_23052 or POSPLDRAFT_32625 or POSPLDRAFT_40396 or POSPLDRAFT_87724

Genes: POSPLDRAFT_102649, POSPLDRAFT_105326, POSPLDRAFT_22746, POSPLDRAFT_23052, POSPLDRAFT_32625, POSPLDRAFT_40396, POSPLDRAFT_87724